Organism: Beta vulgaris subsp. vulgaris
Source: MapMan bin assignment (MapMan store resource 534)

Genes assigned to this bin (1):
- bv9_205840_xrft

MapMan bin: Cell division > DNA replication > maturation > DNA ligase (LIG1)
Identifier: 13.1.4.3
Parent bin: Cell division > DNA replication > maturation
